DNA replication in Salinimonas iocasae

Class: Genetic information processing. Proteins placed by automatic annotation (unreviewed entries).

Member: ribonucleoside-diphosphate reductase (EC 1.17.4.1). Genes: nrdA (FBQ74_07820, A0A5B7YCV6)
  a 2'-deoxyribonucleoside 5'-diphosphate + [thioredoxin]-disulfide + H2O = a ribonucleoside 5'-diphosphate + [thioredoxin]-dithiol [RHEA:23252]
Other members. Genes: nrdB (FBQ74_07815, A0A5B7YCH2)
